A KEGG organism pathway
Organism: Thiocystis violascens (Prokaryotes > Bacteria > other Gammaproteobacteria > Thiocystis)
The steps and any description are KEGG's general ones. This genome's genes are matched to them by orthology.

## Reaction sequence 1
1. Acetyl-[acyl-carrier protein] + Malonyl-[acyl-carrier protein] => Acetoacetyl-[acp]. Acetyl-[acyl-carrier protein] + Malonyl-[acyl-carrier protein] <=> Acetoacetyl-[acp] + CO2 + Acyl-carrier protein (R04355, EC 2.3.1.179, 2.3.1.41). Catalysed by 3-oxoacyl-[acyl-carrier-protein] synthase I: Thivi_2254; 3-oxoacyl-[acyl-carrier-protein] synthase II: Thivi_0020.
2. Acetoacetyl-[acp] <=> (3R)-3-Hydroxybutanoyl-[acyl-carrier protein]. (3R)-3-Hydroxybutanoyl-[acyl-carrier protein] + NADP+ <=> Acetoacetyl-[acp] + NADPH + H+ (R04533, EC 1.1.1.100). Catalysed by 3-oxoacyl-[acyl-carrier protein] reductase: Thivi_0018, Thivi_3267.
3. (3R)-3-Hydroxybutanoyl-[acyl-carrier protein] <=> But-2-enoyl-[acyl-carrier protein]. (3R)-3-Hydroxybutanoyl-[acyl-carrier protein] <=> But-2-enoyl-[acyl-carrier protein] + H2O (R04428, EC 4.2.1.59). Catalysed by 3-hydroxyacyl-[acyl-carrier protein] dehydratase / trans-2-decenoyl-[acyl-carrier protein] isomerase: Thivi_1007; 3-hydroxyacyl-[acyl-carrier-protein] dehydratase: Thivi_2250, Thivi_2756.
4. But-2-enoyl-[acyl-carrier protein] <=> Butyryl-[acp]. Butyryl-[acp] + NAD+ <=> But-2-enoyl-[acyl-carrier protein] + NADH + H+ (R04429, EC 1.3.1.9). Catalysed by enoyl-[acyl-carrier protein] reductase I: Thivi_0899, Thivi_0978. Alternatively: Butyryl-[acp] + NADP+ <=> But-2-enoyl-[acyl-carrier protein] + NADPH + H+ (R04430, EC 1.3.1.10). Catalysed by enoyl-[acyl-carrier protein] reductase I: Thivi_0899, Thivi_0978.
5. Butyryl-[acp] + Malonyl-[acyl-carrier protein] => 3-Oxohexanoyl-[acp]. Butyryl-[acp] + Malonyl-[acyl-carrier protein] <=> 3-Oxohexanoyl-[acp] + CO2 + Acyl-carrier protein (R04952, EC 2.3.1.179, 2.3.1.41). Catalysed by 3-oxoacyl-[acyl-carrier-protein] synthase I: Thivi_2254; 3-oxoacyl-[acyl-carrier-protein] synthase II: Thivi_0020.
6. 3-Oxohexanoyl-[acp] <=> (3R)-3-Hydroxyhexanoyl-[acyl-carrier protein]. (3R)-3-Hydroxyhexanoyl-[acyl-carrier protein] + NADP+ <=> 3-Oxohexanoyl-[acp] + NADPH + H+ (R04953, EC 1.1.1.100). Catalysed by 3-oxoacyl-[acyl-carrier protein] reductase: Thivi_0018, Thivi_3267.
7. (3R)-3-Hydroxyhexanoyl-[acyl-carrier protein] <=> trans-Hex-2-enoyl-[acp]. (3R)-3-Hydroxyhexanoyl-[acyl-carrier protein] <=> trans-Hex-2-enoyl-[acp] + H2O (R04954, EC 4.2.1.59). Catalysed by 3-hydroxyacyl-[acyl-carrier protein] dehydratase / trans-2-decenoyl-[acyl-carrier protein] isomerase: Thivi_1007; 3-hydroxyacyl-[acyl-carrier-protein] dehydratase: Thivi_2250, Thivi_2756.
8. trans-Hex-2-enoyl-[acp] <=> Hexanoyl-[acp]. Hexanoyl-[acp] + NAD+ <=> trans-Hex-2-enoyl-[acp] + NADH + H+ (R04955, EC 1.3.1.9). Catalysed by enoyl-[acyl-carrier protein] reductase I: Thivi_0899, Thivi_0978. Alternatively: Hexanoyl-[acp] + NADP+ <=> trans-Hex-2-enoyl-[acp] + NADPH + H+ (R04956, EC 1.3.1.10). Catalysed by enoyl-[acyl-carrier protein] reductase I: Thivi_0899, Thivi_0978.
9. Hexanoyl-[acp] + Malonyl-[acyl-carrier protein] => 3-Oxooctanoyl-[acp]. Hexanoyl-[acp] + Malonyl-[acyl-carrier protein] <=> 3-Oxooctanoyl-[acp] + CO2 + Acyl-carrier protein (R04957, EC 2.3.1.179, 2.3.1.41). Catalysed by 3-oxoacyl-[acyl-carrier-protein] synthase I: Thivi_2254; 3-oxoacyl-[acyl-carrier-protein] synthase II: Thivi_0020.
10. 3-Oxooctanoyl-[acp] <=> (3R)-3-Hydroxyoctanoyl-[acyl-carrier protein]. (3R)-3-Hydroxyoctanoyl-[acyl-carrier protein] + NADP+ <=> 3-Oxooctanoyl-[acp] + NADPH + H+ (R04536, EC 1.1.1.100). Catalysed by 3-oxoacyl-[acyl-carrier protein] reductase: Thivi_0018, Thivi_3267.
11. (3R)-3-Hydroxyoctanoyl-[acyl-carrier protein] <=> trans-Oct-2-enoyl-[acp]. (3R)-3-Hydroxyoctanoyl-[acyl-carrier protein] <=> trans-Oct-2-enoyl-[acp] + H2O (R04537, EC 4.2.1.59). Catalysed by 3-hydroxyacyl-[acyl-carrier protein] dehydratase / trans-2-decenoyl-[acyl-carrier protein] isomerase: Thivi_1007; 3-hydroxyacyl-[acyl-carrier-protein] dehydratase: Thivi_2250, Thivi_2756.
12. trans-Oct-2-enoyl-[acp] <=> Octanoyl-[acp]. Octanoyl-[acp] + NAD+ <=> trans-Oct-2-enoyl-[acp] + NADH + H+ (R04958, EC 1.3.1.9). Catalysed by enoyl-[acyl-carrier protein] reductase I: Thivi_0899, Thivi_0978. Alternatively: Octanoyl-[acp] + NADP+ <=> trans-Oct-2-enoyl-[acp] + NADPH + H+ (R04959, EC 1.3.1.10). Catalysed by enoyl-[acyl-carrier protein] reductase I: Thivi_0899, Thivi_0978.
13. Octanoyl-[acp] + Malonyl-[acyl-carrier protein] => 3-Oxodecanoyl-[acp]. Octanoyl-[acp] + Malonyl-[acyl-carrier protein] <=> 3-Oxodecanoyl-[acp] + CO2 + Acyl-carrier protein (R04960, EC 2.3.1.179, 2.3.1.41). Catalysed by 3-oxoacyl-[acyl-carrier-protein] synthase I: Thivi_2254; 3-oxoacyl-[acyl-carrier-protein] synthase II: Thivi_0020.
14. 3-Oxodecanoyl-[acp] <=> (3R)-3-Hydroxydecanoyl-[acyl-carrier protein]. (3R)-3-Hydroxydecanoyl-[acyl-carrier protein] + NADP+ <=> 3-Oxodecanoyl-[acp] + NADPH (R04534, EC 1.1.1.100). Catalysed by 3-oxoacyl-[acyl-carrier protein] reductase: Thivi_0018, Thivi_3267.
15. (3R)-3-Hydroxydecanoyl-[acyl-carrier protein] <=> trans-Dec-2-enoyl-[acp]. (3R)-3-Hydroxydecanoyl-[acyl-carrier protein] <=> trans-Dec-2-enoyl-[acp] + H2O (R04535, EC 4.2.1.59). Catalysed by 3-hydroxyacyl-[acyl-carrier protein] dehydratase / trans-2-decenoyl-[acyl-carrier protein] isomerase: Thivi_1007; 3-hydroxyacyl-[acyl-carrier-protein] dehydratase: Thivi_2250, Thivi_2756.
16. trans-Dec-2-enoyl-[acp] <=> Decanoyl-[acp]. Decanoyl-[acp] + NAD+ <=> trans-Dec-2-enoyl-[acp] + NADH + H+ (R04961, EC 1.3.1.9). Catalysed by enoyl-[acyl-carrier protein] reductase I: Thivi_0899, Thivi_0978. Alternatively: Decanoyl-[acp] + NADP+ <=> trans-Dec-2-enoyl-[acp] + NADPH + H+ (R04962, EC 1.3.1.10). Catalysed by enoyl-[acyl-carrier protein] reductase I: Thivi_0899, Thivi_0978.
17. Decanoyl-[acp] + Malonyl-[acyl-carrier protein] => 3-Oxododecanoyl-[acp]. Decanoyl-[acp] + Malonyl-[acyl-carrier protein] <=> 3-Oxododecanoyl-[acp] + CO2 + Acyl-carrier protein (R04963, EC 2.3.1.179, 2.3.1.41). Catalysed by 3-oxoacyl-[acyl-carrier-protein] synthase I: Thivi_2254; 3-oxoacyl-[acyl-carrier-protein] synthase II: Thivi_0020.
18. 3-Oxododecanoyl-[acp] <=> (3R)-3-Hydroxydodecanoyl-[acyl-carrier protein]. (3R)-3-Hydroxydodecanoyl-[acyl-carrier protein] + NADP+ <=> 3-Oxododecanoyl-[acp] + NADPH + H+ (R04964, EC 1.1.1.100). Catalysed by 3-oxoacyl-[acyl-carrier protein] reductase: Thivi_0018, Thivi_3267.
19. (3R)-3-Hydroxydodecanoyl-[acyl-carrier protein] <=> trans-Dodec-2-enoyl-[acp]. (3R)-3-Hydroxydodecanoyl-[acyl-carrier protein] <=> trans-Dodec-2-enoyl-[acp] + H2O (R04965, EC 4.2.1.59). Catalysed by 3-hydroxyacyl-[acyl-carrier protein] dehydratase / trans-2-decenoyl-[acyl-carrier protein] isomerase: Thivi_1007; 3-hydroxyacyl-[acyl-carrier-protein] dehydratase: Thivi_2250, Thivi_2756.
20. trans-Dodec-2-enoyl-[acp] <=> Dodecanoyl-[acyl-carrier protein]. Dodecanoyl-[acyl-carrier protein] + NAD+ <=> trans-Dodec-2-enoyl-[acp] + NADH + H+ (R04724, EC 1.3.1.9). Catalysed by enoyl-[acyl-carrier protein] reductase I: Thivi_0899, Thivi_0978. Alternatively: Dodecanoyl-[acyl-carrier protein] + NADP+ <=> trans-Dodec-2-enoyl-[acp] + NADPH + H+ (R04725, EC 1.3.1.10). Catalysed by enoyl-[acyl-carrier protein] reductase I: Thivi_0899, Thivi_0978.
21. Dodecanoyl-[acyl-carrier protein] + Malonyl-[acyl-carrier protein] => 3-Oxotetradecanoyl-[acp]. Dodecanoyl-[acyl-carrier protein] + Malonyl-[acyl-carrier protein] <=> 3-Oxotetradecanoyl-[acp] + CO2 + Acyl-carrier protein (R04726, EC 2.3.1.179, 2.3.1.41). Catalysed by 3-oxoacyl-[acyl-carrier-protein] synthase I: Thivi_2254; 3-oxoacyl-[acyl-carrier-protein] synthase II: Thivi_0020.
22. 3-Oxotetradecanoyl-[acp] <=> (3R)-3-Hydroxytetradecanoyl-[acyl-carrier protein]. (3R)-3-Hydroxytetradecanoyl-[acyl-carrier protein] + NADP+ <=> 3-Oxotetradecanoyl-[acp] + NADPH + H+ (R04566, EC 1.1.1.100). Catalysed by 3-oxoacyl-[acyl-carrier protein] reductase: Thivi_0018, Thivi_3267.
23. (3R)-3-Hydroxytetradecanoyl-[acyl-carrier protein] <=> trans-Tetradec-2-enoyl-[acp]. (3R)-3-Hydroxytetradecanoyl-[acyl-carrier protein] <=> trans-Tetradec-2-enoyl-[acp] + H2O (R04568, EC 4.2.1.59). Catalysed by 3-hydroxyacyl-[acyl-carrier protein] dehydratase / trans-2-decenoyl-[acyl-carrier protein] isomerase: Thivi_1007; 3-hydroxyacyl-[acyl-carrier-protein] dehydratase: Thivi_2250, Thivi_2756.
24. trans-Tetradec-2-enoyl-[acp] <=> Tetradecanoyl-[acp]. Tetradecanoyl-[acp] + NAD+ <=> trans-Tetradec-2-enoyl-[acp] + NADH + H+ (R04966, EC 1.3.1.9). Catalysed by enoyl-[acyl-carrier protein] reductase I: Thivi_0899, Thivi_0978. Alternatively: Tetradecanoyl-[acp] + NADP+ <=> trans-Tetradec-2-enoyl-[acp] + NADPH + H+ (R04967, EC 1.3.1.10). Catalysed by enoyl-[acyl-carrier protein] reductase I: Thivi_0899, Thivi_0978.
25. Tetradecanoyl-[acp] + Malonyl-[acyl-carrier protein] => 3-Oxohexadecanoyl-[acp]. Tetradecanoyl-[acp] + Malonyl-[acyl-carrier protein] <=> 3-Oxohexadecanoyl-[acp] + CO2 + Acyl-carrier protein (R04968, EC 2.3.1.179, 2.3.1.41). Catalysed by 3-oxoacyl-[acyl-carrier-protein] synthase I: Thivi_2254; 3-oxoacyl-[acyl-carrier-protein] synthase II: Thivi_0020.
26. 3-Oxohexadecanoyl-[acp] <=> (3R)-3-Hydroxypalmitoyl-[acyl-carrier protein]. (3R)-3-Hydroxypalmitoyl-[acyl-carrier protein] + NADP+ <=> 3-Oxohexadecanoyl-[acp] + NADPH + H+ (R04543, EC 1.1.1.100). Catalysed by 3-oxoacyl-[acyl-carrier protein] reductase: Thivi_0018, Thivi_3267.
27. (3R)-3-Hydroxypalmitoyl-[acyl-carrier protein] <=> trans-Hexadec-2-enoyl-[acp]. (3R)-3-Hydroxypalmitoyl-[acyl-carrier protein] <=> trans-Hexadec-2-enoyl-[acp] + H2O (R04544, EC 4.2.1.59). Catalysed by 3-hydroxyacyl-[acyl-carrier protein] dehydratase / trans-2-decenoyl-[acyl-carrier protein] isomerase: Thivi_1007; 3-hydroxyacyl-[acyl-carrier-protein] dehydratase: Thivi_2250, Thivi_2756.
28. trans-Hexadec-2-enoyl-[acp] <=> Hexadecanoyl-[acp]. Hexadecanoyl-[acp] + NAD+ <=> trans-Hexadec-2-enoyl-[acp] + NADH + H+ (R04969, EC 1.3.1.9). Catalysed by enoyl-[acyl-carrier protein] reductase I: Thivi_0899, Thivi_0978. Alternatively: Hexadecanoyl-[acp] + NADP+ <=> trans-Hexadec-2-enoyl-[acp] + NADPH + H+ (R04970, EC 1.3.1.10). Catalysed by enoyl-[acyl-carrier protein] reductase I: Thivi_0899, Thivi_0978.

## Reaction sequence 2 (genes listed for only part of it)
1. Acetyl-CoA <=> Malonyl-CoA. ATP + Acetyl-CoA + HCO3- <=> ADP + Orthophosphate + Malonyl-CoA (R00742, EC 6.4.1.2). Catalysed by acetyl-CoA carboxylase, biotin carboxylase subunit: Thivi_1101; acetyl-CoA carboxylase carboxyl transferase subunit alpha: Thivi_0840; acetyl-CoA carboxylase carboxyl transferase subunit beta: Thivi_0915; acetyl-CoA carboxylase biotin carboxyl carrier protein: Thivi_1100.
2. Malonyl-CoA => Malonyl-[acyl-carrier protein]. Malonyl-CoA + Acyl-carrier protein <=> CoA + Malonyl-[acyl-carrier protein] (R01626, EC 2.3.1.39). Catalysed by [acyl-carrier-protein] S-malonyltransferase: Thivi_0017.
3. From the substrate of step 1: Acetyl-CoA => Acetyl-[acyl-carrier protein]. Reaction R01624. No gene is listed for this step.
4. Acetyl-[acyl-carrier protein] + Malonyl-[acyl-carrier protein] => Acetoacetyl-[acp]. Reaction R04355 (Thivi_2254, Thivi_0020), as in step 1 of reaction sequence 1.
  Alternative to steps 3-4: Acetyl-CoA + Malonyl-[acyl-carrier protein] => Acetoacetyl-[acp]. Acetyl-CoA + Malonyl-[acyl-carrier protein] <=> Acetoacetyl-[acp] + CoA + CO2 (R10707, EC 2.3.1.180). Catalysed by 3-oxoacyl-[acyl-carrier-protein] synthase III: Thivi_0016.

## Further reactions
  Hexadecanoic acid => Palmitoyl-CoA. ATP + Hexadecanoic acid + CoA <=> AMP + Palmitoyl-CoA + Diphosphate (R01280, EC 6.2.1.3). Catalysed by long-chain-fatty-acid---CoA ligase: Thivi_0989, Thivi_3753.
  Acyl-[acyl-carrier protein] + Malonyl-[acyl-carrier protein] => 3-Oxoacyl-[acyl-carrier protein]. Acyl-[acyl-carrier protein] + Malonyl-[acyl-carrier protein] <=> 3-Oxoacyl-[acyl-carrier protein] + CO2 + Acyl-carrier protein (R02768, EC 2.3.1.179, 2.3.1.41). Catalysed by 3-oxoacyl-[acyl-carrier-protein] synthase I: Thivi_2254; 3-oxoacyl-[acyl-carrier-protein] synthase II: Thivi_0020.
  3-Oxoacyl-[acyl-carrier protein] <=> (3R)-3-Hydroxyacyl-[acyl-carrier protein]. (3R)-3-Hydroxyacyl-[acyl-carrier protein] + NADP+ <=> 3-Oxoacyl-[acyl-carrier protein] + NADPH + H+ (R02767, EC 1.1.1.100). Catalysed by 3-oxoacyl-[acyl-carrier protein] reductase: Thivi_0018, Thivi_3267.
  (3R)-3-Hydroxyacyl-[acyl-carrier protein] <=> trans-2,3-Dehydroacyl-[acyl-carrier protein]. (3R)-3-Hydroxyacyl-[acyl-carrier protein] <=> trans-2,3-Dehydroacyl-[acyl-carrier protein] + H2O (R10208, EC 4.2.1.59). Catalysed by 3-hydroxyacyl-[acyl-carrier protein] dehydratase / trans-2-decenoyl-[acyl-carrier protein] isomerase: Thivi_1007; 3-hydroxyacyl-[acyl-carrier-protein] dehydratase: Thivi_2250, Thivi_2756.
  trans-2,3-Dehydroacyl-[acyl-carrier protein] <=> Acyl-[acyl-carrier protein]. Acyl-[acyl-carrier protein] + NAD+ <=> trans-2,3-Dehydroacyl-[acyl-carrier protein] + NADH + H+ (R01403, EC 1.3.1.9). Catalysed by enoyl-[acyl-carrier protein] reductase I: Thivi_0899, Thivi_0978.
  trans-2,3-Dehydroacyl-[acyl-carrier protein] <=> Acyl-[acyl-carrier protein]. Acyl-[acyl-carrier protein] + NADP+ <=> trans-2,3-Dehydroacyl-[acyl-carrier protein] + NADPH + H+ (R01404, EC 1.3.1.10). Catalysed by enoyl-[acyl-carrier protein] reductase I: Thivi_0899, Thivi_0978.
  Hexadecanoyl-[acp] + Malonyl-[acyl-carrier protein] => 3-Oxostearoyl-[acp]. Hexadecanoyl-[acp] + Malonyl-[acyl-carrier protein] <=> 3-Oxostearoyl-[acp] + Acyl-carrier protein + CO2 (R07762, EC 2.3.1.179, 2.3.1.41). Catalysed by 3-oxoacyl-[acyl-carrier-protein] synthase I: Thivi_2254; 3-oxoacyl-[acyl-carrier-protein] synthase II: Thivi_0020.
  3-Oxostearoyl-[acp] <=> (3R)-3-Hydroxyoctadecanoyl-[acyl-carrier protein]. 3-Oxostearoyl-[acp] + NADPH + H+ <=> (3R)-3-Hydroxyoctadecanoyl-[acyl-carrier protein] + NADP+ (R07763, EC 1.1.1.100). Catalysed by 3-oxoacyl-[acyl-carrier protein] reductase: Thivi_0018, Thivi_3267.
  (3R)-3-Hydroxyoctadecanoyl-[acyl-carrier protein] <=> (2E)-Octadecenoyl-[acp]. (3R)-3-Hydroxyoctadecanoyl-[acyl-carrier protein] <=> (2E)-Octadecenoyl-[acp] + H2O (R07764, EC 2.3.1.-, 4.2.1.-). Catalysed by 3-hydroxyacyl-[acyl-carrier-protein] dehydratase: Thivi_2250, Thivi_2756.
  (2E)-Octadecenoyl-[acp] <=> Octadecanoyl-[acyl-carrier protein]. (2E)-Octadecenoyl-[acp] + NADH + H+ <=> Octadecanoyl-[acyl-carrier protein] + NAD+ (R07765, EC 1.3.1.9). Catalysed by enoyl-[acyl-carrier protein] reductase I: Thivi_0899, Thivi_0978.
  trans-Dec-2-enoyl-[acp] <=> cis-Dec-3-enoyl-[acp] (R07639, EC 5.3.3.14). Catalysed by 3-hydroxyacyl-[acyl-carrier protein] dehydratase / trans-2-decenoyl-[acyl-carrier protein] isomerase: Thivi_1007.
  Long-chain fatty acid => Long-chain acyl-CoA. ATP + Long-chain fatty acid + CoA <=> AMP + Diphosphate + Long-chain acyl-CoA (R00390, EC 6.2.1.3). Catalysed by long-chain-fatty-acid---CoA ligase: Thivi_0989, Thivi_3753.

## Other genes on the map
  Thivi_0019: acyl carrier protein [K02078]
  Thivi_2247: acyl carrier protein [K02078]

Name of this pathway: Fatty acid biosynthesis - Thiocystis violascens
KEGG pathway tvi00061
Class: Metabolism > Lipid metabolism

## Modules complete in this genome
  beta-Oxidation, acyl-CoA synthesis (M00086)
  Fatty acid biosynthesis, initiation (M00082)
  Fatty acid biosynthesis, elongation (M00083)
